Organism: Secale cereale
Source: MapMan bin assignment (PLAZA 5.0)

Class-I glucosidase I (2):
GWHGASIY017684, GWHGASIY034632

Alpha-1,4-fucosyltransferase (1):
GWHGASIY025235

Class-II glucosidase II heterodimer (2):
GWHGASIY038183, GWHGASIY014828

Class-I alpha-mannosidase I (2):
GWHGASIY010568 GWHGASIY010570

Class-II alpha-mannosidase II (1):
GWHGASIY020768

Transferase (2):
GWHGASIY034790, GWHGASIY034768

Subgroup 7 (2):
GWHGASIY033854, GWHGASIY043300

Beta-1,2-xylosyltransferase (2):
GWHGASIY020215, GWHGASIY020222

Alpha-1,3-fucosyltransferase (1):
GWHGASIY039227

Beta-1,3-galactosyltransferase (3):
GWHGASIY032275, GWHGASIY020863, GWHGASIY032269

MapMan bin: Protein modification > glycosylation > N-linked glycosylation > complex N-glycan maturation
Identifier: 18.1.1.6
Parent bin: Protein modification > glycosylation > N-linked glycosylation
Child terms with annotated genes: Protein modification > glycosylation > N-linked glycosylation > complex N-glycan maturation > class-I glucosidase I (2); Protein modification > glycosylation > N-linked glycosylation > complex N-glycan maturation > alpha-1,4-fucosyltransferase (1); Protein modification > glycosylation > N-linked glycosylation > complex N-glycan maturation > class-II glucosidase II heterodimer (2); Protein modification > glycosylation > N-linked glycosylation > complex N-glycan maturation > class-I alpha-mannosidase I (2); Protein modification > glycosylation > N-linked glycosylation > complex N-glycan maturation > class-II alpha-mannosidase II (1); Protein modification > glycosylation > N-linked glycosylation > complex N-glycan maturation > N-acetylglucosamine transferase (GnT-I) (2); Protein modification > glycosylation > N-linked glycosylation > complex N-glycan maturation > N-acetylglucosaminyltransferase (GnT-II) (2); Protein modification > glycosylation > N-linked glycosylation > complex N-glycan maturation > beta-1,2-xylosyltransferase (2); Protein modification > glycosylation > N-linked glycosylation > complex N-glycan maturation > alpha-1,3-fucosyltransferase (1); Protein modification > glycosylation > N-linked glycosylation > complex N-glycan maturation > beta-1,3-galactosyltransferase (3)
